Citric Acid Cycle in Komagataeibacter medellinensis NBRC 3288
Subsystem of EMBL GEMs Komagataeibacter medellinensis NBRC 3288, a genome-scale metabolic model of Komagataeibacter medellinensis NBRC 3288. It holds 11 reactions and 10 genes.
The model file names no subsystems; reactions are grouped by the subsystem or pathway that their identifiers have in BiGG, VMH, KEGG or MetaCyc, so a group may be only a fragment of its pathway.

1. Oxoglutarate dehydrogenase (dihydrolipoamide S-succinyltransferase), EC 2.3.1.61
   CoA + S Succinyldihydrolipoamide → Succinyl-CoA + Dihydrolipoamide  (cytosol)
   Genes: WP_014105912.1

2. Succinyl-CoA synthetase (ADP-forming), EC 6.2.1.5
   ATP + CoA + Succinate ⇌ ADP + Phosphate + Succinyl-CoA  (cytosol)
   Genes: WP_014104035.1 and WP_014104036.1

3. Fumarase, EC 4.2.1.2
   Fumarate + H2O ⇌ L-Malate  (cytosol)
   Genes: WP_014105587.1 or WP_014105974.1

4. Malate dehydrogenase, EC 1.1.1.37
   L-Malate + NAD+ ⇌ H+ + NADH + Oxaloacetate  (cytosol)
   Genes: WP_014104765.1

5. Citrate synthase, EC 2.3.3.3
   Acetyl-CoA + H2O + Oxaloacetate → Citrate + CoA + H+  (cytosol)
   Genes: WP_014104667.1

6. Aconitase, EC 4.2.1.3
   Citrate ⇌ Isocitrate  (cytosol)
   Genes: WP_014105863.1

7. Aconitase (half-reaction B, Isocitrate hydro-lyase), EC 4.2.1.3
   Cis-Aconitate + H2O ⇌ Isocitrate  (cytosol)
   Genes: WP_014105863.1

8. Isocitrate dehydrogenase (NADP), EC 1.1.1.42
   Isocitrate + NADP+ ⇌ 2-Oxoglutarate + CO2 + NADPH  (cytosol)
   Genes: WP_014105464.1

9. Aconitase (half-reaction A, Citrate hydro-lyase), EC 4.2.1.3
   Citrate ⇌ Cis-Aconitate + H2O  (cytosol)
   Genes: WP_014105863.1

10. Malate dehydrogenase (ubiquinone 8 as acceptor)
   L-Malate + Ubiquinone-8 → Oxaloacetate + Ubiquinol-8  (cytosol)
   Genes: WP_014106474.1

11. Malate dehydrogenase (menaquinone 8 as acceptor)
   L-Malate + Menaquinone 8 → Menaquinol 8 + Oxaloacetate  (cytosol)
   Genes: WP_014106474.1